Lipid IV(A) biosynthesis in Halomonas shengliensis

Class: Glycolipid biosynthesis. Proteins placed by automatic annotation (unreviewed entries).

Sub-pathway: lipid IV(A) from (3R)-3-hydroxytetradecanoyl-[acyl-carrier-protein] and UDP-N-acetyl-alpha-D-glucosamine
Step 1 of 6: acyl-[acyl-carrier-protein]--UDP-N-acetylglucosamine O-acyltransferase (EC 2.3.1.129). Genes: lpxA (SAMN04487957_102110, A0A1H0EMF8)
  a (3R)-hydroxyacyl-[ACP] + UDP-N-acetyl-alpha-D-glucosamine = a UDP-3-O-[(3R)-3-hydroxyacyl]-N-acetyl-alpha-D-glucosamine + holo-[ACP] [RHEA:67812]
Step 2 of 6: UDP-3-O-acyl-N-acetylglucosamine deacetylase (EC 3.5.1.108). Genes: lpxC (SAMN04487957_1082, A0A1H0KIR7)
  a UDP-3-O-[(3R)-3-hydroxyacyl]-N-acetyl-alpha-D-glucosamine + H2O = a UDP-3-O-[(3R)-3-hydroxyacyl]-alpha-D-glucosamine + acetate [RHEA:67816]
Step 4 of 6: UDP-2,3-diacylglucosamine diphosphatase (EC 3.6.1.54). Genes: lpxH (SAMN04487957_103325, A0A1H0GSE9)
  UDP-2-N,3-O-bis[(3R)-3-hydroxytetradecanoyl]-alpha-D-glucosamine + H2O = 2-N,3-O-bis[(3R)-3-hydroxytetradecanoyl]-alpha-D-glucosaminyl 1-phosphate + UMP + 2 H(+) [RHEA:25213]
Step 6 of 6: tetraacyldisaccharide 4'-kinase (EC 2.7.1.130). Genes: lpxK (SAMN04487957_11171, A0A1H0M8L8)
  a lipid A disaccharide + ATP = a lipid IVA + ADP + H(+) [RHEA:67840]
